Enzyme classification
Erigeron canadensis, MapMan bin assignment (PLAZA 5.0)

Identifier: 50
Child terms with annotated genes: Enzyme classification > EC_1 oxidoreductases (549); Enzyme classification > EC_2 transferases (797); Enzyme classification > EC_3 hydrolases (170); Enzyme classification > EC_4 lyases (31); Enzyme classification > EC_5 isomerases (11); Enzyme classification > EC_6 ligases (11)

Enzyme classification > EC_1 oxidoreductases (549):
ECA126G0001 ECA142G0002 ECA232G0009 ECA232G0088 ECA232G0154 ECA232G0194 ECA232G0279 ECA232G0357 ECA232G0369 ECA232G0391 ECA232G0454 ECA232G0522 ECA232G0535 ECA232G0573 ECA232G0624 ECA232G0642 ECA232G0676 ECA232G0728 ECA232G0738 ECA232G0818 ECA232G0923 ECA232G0971 ECA232G1021 ECA232G1038 ECA232G1209
ECA232G1298 ECA232G1376 ECA232G1409 ECA232G1692 ECA232G1701 ECA232G1862 ECA232G1903 ECA232G1912 ECA232G1941 ECA232G2086 ECA232G2180 ECA232G2212 ECA232G2261 ECA232G2290 ECA232G2339 ECA232G2510 ECA232G2524 ECA232G2543 ECA232G2593 ECA232G2714 ECA232G2740 ECA232G2773 ECA232G2819 ECA232G2905 ECA232G3018
ECA232G3115 ECA232G3119 ECA232G3130 ECA232G3231 ECA232G3313 ECA232G3318 ECA232G3332 ECA232G3388 ECA232G3442 ECA232G3465 ECA232G3513 ECA232G3524 ECA232G3559 ECA232G3602 ECA232G3616 ECA232G3740 ECA232G3814 ECA232G3833 ECA232G3922 ECA232G3938 ECA232G3990 ECA232G4007 ECA232G4012 ECA232G4437 ECA232G4455
ECA232G4543 ECA232G4544 ECA232G4575 ECA232G4665 ECA232G4733 ECA232G4760 ECA232G4856 ECA232G4952 ECA232G4959 ECA233G0004 ECA233G0257 ECA233G0299 ECA233G0379 ECA233G0423 ECA233G0548 ECA233G0599 ECA233G0657 ECA233G0677 ECA233G0788 ECA233G0826 ECA233G0833 ECA233G0930 ECA233G0991 ECA233G0997 ECA233G1078
ECA233G1096 ECA233G1182 ECA233G1353 ECA233G1559 ECA233G1564 ECA233G1569 ECA233G1599 ECA233G1673 ECA233G1675 ECA233G1687 ECA233G1759 ECA233G1955 ECA233G1972 ECA233G1981 ECA233G2051 ECA233G2157 ECA233G2339 ECA233G2540 ECA233G2823 ECA233G2840 ECA233G2888 ECA233G2897 ECA233G2949 ECA233G3150 ECA233G3344
ECA233G3382 ECA233G3421 ECA233G3550 ECA233G3591 ECA233G3622 ECA233G3730 ECA233G3783 ECA233G3881 ECA233G3929 ECA233G4341 ECA233G4407 ECA233G4537 ECA233G4561 ECA233G4570 ECA233G4581 ECA233G4639 ECA233G4724 ECA233G4934 ECA233G5014 ECA233G5036 ECA233G5104 ECA233G5128 ECA233G5148 ECA233G5152 ECA233G5234
ECA233G5297 ECA233G5444 ECA233G5626 ECA233G5632 ECA233G5647 ECA233G5798 ECA233G5910 ECA233G5989 ECA233G6012 ECA233G6035 ECA233G6066 ECA233G6104 ECA233G6118 ECA233G6142 ECA234G0107 ECA234G0123 ECA234G0267 ECA234G0352 ECA234G0368 ECA234G0579 ECA234G0621 ECA234G0803 ECA234G0828 ECA234G1130 ECA234G1149
ECA234G1219 ECA234G1248 ECA234G1504 ECA234G1619 ECA234G1705 ECA234G1872 ECA234G1906 ECA234G1925 ECA234G2002 ECA234G2195 ECA234G2214 ECA234G2250 ECA234G2287 ECA234G2300 ECA234G2458 ECA234G2495 ECA234G2501 ECA234G2582 ECA234G2612 ECA234G2685 ECA234G2726 ECA234G2862 ECA234G2893 ECA234G2953 ECA234G3022
ECA234G3038 ECA234G3080 ECA234G3116 ECA234G3124 ECA234G3287 ECA234G3338 ECA234G3446 ECA234G3460 ECA234G3850 ECA234G3863 ECA234G3905 ECA234G3951 ECA234G4041 ECA234G4061 ECA234G4089 ECA234G4169 ECA234G4194 ECA234G4205 ECA234G4225 ECA234G4365 ECA234G4371 ECA234G4477 ECA234G4597 ECA234G4623 ECA234G4649
ECA234G4694 ECA234G4701 ECA234G4834 ECA236G0107 ECA236G0197 ECA236G0394 ECA236G0431 ECA236G0475 ECA236G0937 ECA236G1014 ECA236G1067 ECA236G1074 ECA236G1211 ECA236G1294 ECA236G1565 ECA236G1575 ECA236G1749 ECA236G1826 ECA236G1961 ECA236G2099 ECA236G2110 ECA236G2134 ECA236G2194 ECA236G2237 ECA236G2436
ECA236G2510 ECA236G2722 ECA236G2958 ECA236G3106 ECA236G3253 ECA236G3364 ECA236G3525 ECA236G3596 ECA236G3624 ECA236G3783 ECA236G3867 ECA236G3897 ECA236G3936 ECA236G3948 ECA236G4034 ECA236G4123 ECA236G4136 ECA236G4200 ECA236G4323 ECA236G4429 ECA236G4530 ECA236G4616 ECA236G4646 ECA236G4758 ECA236G4797
ECA236G4855 ECA236G4931 ECA236G4949 ECA236G4967 ECA236G5019 ECA236G5109 ECA236G5139 ECA238G0141 ECA238G0244 ECA238G0272 ECA238G0275 ECA238G0357 ECA238G0359 ECA238G0418 ECA238G0727 ECA238G0845 ECA238G0926 ECA238G1003 ECA238G1060 ECA238G1148 ECA238G1175 ECA238G1225 ECA238G1313 ECA238G1582 ECA238G1654
ECA238G1663 ECA238G1728 ECA238G1781 ECA238G1947 ECA238G1956 ECA238G2145 ECA238G2198 ECA238G2278 ECA238G2288 ECA238G2629 ECA238G2674 ECA238G2781 ECA238G2915 ECA238G3004 ECA238G3111 ECA238G3118 ECA238G3186 ECA238G3221 ECA238G3351 ECA238G3464 ECA238G3621 ECA238G3623 ECA238G3676 ECA238G3716 ECA238G3877
ECA238G4061 ECA238G4074 ECA238G4142 ECA238G4328 ECA238G4349 ECA238G4599 ECA238G4698 ECA240G0049 ECA240G0239 ECA240G0384 ECA240G0577 ECA240G0632 ECA240G0835 ECA240G0868 ECA240G0873 ECA240G0882 ECA240G0884 ECA240G0934 ECA240G0971 ECA240G1029 ECA240G1052 ECA240G1070 ECA240G1184 ECA240G1237 ECA240G1298
ECA240G1651 ECA240G1784 ECA240G1804 ECA240G1851 ECA240G1965 ECA240G2033 ECA240G2302 ECA240G2308 ECA240G2320 ECA240G2354 ECA240G2446 ECA240G2563 ECA240G2603 ECA240G2626 ECA240G2643 ECA240G2792 ECA240G2849 ECA240G2909 ECA240G2916 ECA240G3051 ECA240G3143 ECA240G3239 ECA240G3247 ECA240G3420 ECA240G3444
ECA240G3512 ECA240G3753 ECA240G3756 ECA240G3765 ECA240G3805 ECA240G3836 ECA240G3868 ECA240G3990 ECA240G4182 ECA240G4433 ECA240G4493 ECA240G4522 ECA240G4618 ECA240G4799 ECA240G4822 ECA246G0006 ECA246G0053 ECA246G0071 ECA246G0290 ECA246G0750 ECA246G0886 ECA246G0891 ECA246G0982 ECA246G1029 ECA246G1138
ECA246G1189 ECA246G1231 ECA246G1341 ECA246G1463 ECA246G1541 ECA246G1684 ECA246G1687 ECA246G1736 ECA246G1761 ECA246G1787 ECA246G1867 ECA246G1939 ECA246G2016 ECA246G2125 ECA246G2188 ECA246G2195 ECA246G2203 ECA246G2356 ECA246G2472 ECA246G2535 ECA246G2540 ECA246G2701 ECA246G2736 ECA246G2837 ECA246G2951
ECA246G2968 ECA246G2995 ECA246G3127 ECA246G3138 ECA246G3303 ECA246G3416 ECA246G3427 ECA246G3477 ECA246G3557 ECA246G3579 ECA246G3619 ECA246G3867 ECA246G3900 ECA246G3926 ECA246G4133 ECA246G4165 ECA246G4182 ECA246G4236 ECA246G4415 ECA246G4545 ECA246G4602 ECA246G4664 ECA246G4692 ECA246G4780 ECA246G4800
ECA246G4845 ECA246G4977 ECA246G5039 ECA246G5258 ECA246G5306 ECA247G0014 ECA247G0026 ECA247G0168 ECA247G0189 ECA247G0203 ECA247G0351 ECA247G0407 ECA247G0669 ECA247G0702 ECA247G0753 ECA247G0760 ECA247G0785 ECA247G0915 ECA247G0921 ECA247G1185 ECA247G1238 ECA247G1297 ECA247G1328 ECA247G1375 ECA247G1416
ECA247G1520 ECA247G1526 ECA247G1528 ECA247G1534 ECA247G1719 ECA247G1908 ECA247G1917 ECA247G1958 ECA247G2125 ECA247G2350 ECA247G2361 ECA247G2374 ECA247G2595 ECA247G2596 ECA247G2604 ECA247G2771 ECA247G2822 ECA247G2842 ECA247G2854 ECA247G2963 ECA247G2968 ECA247G3077 ECA247G3122 ECA247G3178 ECA247G3255
ECA247G3348 ECA247G3363 ECA247G3446 ECA247G3493 ECA247G3500 ECA247G3552 ECA247G3618 ECA247G3664 ECA247G3700 ECA247G3726 ECA247G3729 ECA247G3757 ECA247G3813 ECA247G3871 ECA247G3890 ECA247G3906 ECA247G3940 ECA247G3978 ECA247G4051 ECA248G0028 ECA248G0418 ECA248G0472 ECA248G0771 ECA248G1044 ECA248G1107
ECA248G1481 ECA248G1550 ECA248G1616 ECA248G1695 ECA248G2128 ECA248G2192 ECA248G2261 ECA248G2471 ECA248G2724 ECA248G2766 ECA248G2815 ECA248G2922 ECA248G2957 ECA248G3111 ECA248G3154 ECA248G3266 ECA248G3287 ECA248G3389 ECA248G3547 ECA248G3661 ECA248G3743 ECA248G3829 ECA248G3880 ECA248G3922

Enzyme classification > EC_2 transferases (797):
ECA029G0001, ECA132G0001, ECA188G0003, ECA199G0002, ECA232G0008, ECA232G0046, ECA232G0183, ECA232G0200, ECA232G0249, ECA232G0313, ECA232G0425, ECA232G0455, ECA232G0492, ECA232G0683, ECA232G0727, ECA232G0731, ECA232G0740, ECA232G0913, ECA232G0972, ECA232G1019, ECA232G1150, ECA232G1312, ECA232G1478, ECA232G1573, ECA232G1595,
ECA232G1661, ECA232G1683, ECA232G1731, ECA232G1791, ECA232G1834, ECA232G1878, ECA232G1956, ECA232G1958, ECA232G1980, ECA232G2033, ECA232G2047, ECA232G2198, ECA232G2220, ECA232G2233, ECA232G2238, ECA232G2308, ECA232G2505, ECA232G2767, ECA232G2781, ECA232G2865, ECA232G2880, ECA232G2996, ECA232G3042, ECA232G3048, ECA232G3082,
ECA232G3094, ECA232G3211, ECA232G3227, ECA232G3236, ECA232G3246, ECA232G3302, ECA232G3381, ECA232G3405, ECA232G3426, ECA232G3711, ECA232G3780, ECA232G3835, ECA232G4182, ECA232G4189, ECA232G4209, ECA232G4310, ECA232G4362, ECA232G4474, ECA232G4587, ECA232G4603, ECA232G4752, ECA232G4888, ECA232G4910, ECA232G4963, ECA232G5053,
ECA233G0039, ECA233G0048, ECA233G0080, ECA233G0153, ECA233G0207, ECA233G0212, ECA233G0321, ECA233G0498, ECA233G0551, ECA233G0668, ECA233G0677, ECA233G0690, ECA233G0717, ECA233G0777, ECA233G0838, ECA233G0869, ECA233G0886, ECA233G0887, ECA233G0905, ECA233G0953, ECA233G1042, ECA233G1210, ECA233G1245, ECA233G1275, ECA233G1356,
ECA233G1371, ECA233G1379, ECA233G1409, ECA233G1413, ECA233G1575, ECA233G1630, ECA233G1671, ECA233G1709, ECA233G1806, ECA233G1842, ECA233G1889, ECA233G1928, ECA233G2106, ECA233G2178, ECA233G2228, ECA233G2231, ECA233G2286, ECA233G2326, ECA233G2381, ECA233G2399, ECA233G2539, ECA233G2548, ECA233G2560, ECA233G2580, ECA233G2718,
ECA233G2730, ECA233G2758, ECA233G2770, ECA233G3082, ECA233G3261, ECA233G3326, ECA233G3398, ECA233G3563, ECA233G3567, ECA233G3582, ECA233G3650, ECA233G3668, ECA233G3680, ECA233G3773, ECA233G3806, ECA233G3810, ECA233G3837, ECA233G3862, ECA233G3906, ECA233G4316, ECA233G4347, ECA233G4412, ECA233G4455, ECA233G4507, ECA233G4524,
ECA233G4831, ECA233G4999, ECA233G5020, ECA233G5119, ECA233G5151, ECA233G5198, ECA233G5236, ECA233G5244, ECA233G5348, ECA233G5379, ECA233G5409, ECA233G5429, ECA233G5599, ECA233G5617, ECA233G5690, ECA233G5821, ECA233G5838, ECA233G5886, ECA233G5894, ECA233G5907, ECA233G6040, ECA233G6224, ECA233G6258, ECA234G0042, ECA234G0046,
ECA234G0050, ECA234G0168, ECA234G0272, ECA234G0330, ECA234G0359, ECA234G0382, ECA234G0455, ECA234G0516, ECA234G0666, ECA234G0726, ECA234G0844, ECA234G0858, ECA234G0893, ECA234G0906, ECA234G0948, ECA234G0950, ECA234G0988, ECA234G1064, ECA234G1220, ECA234G1440, ECA234G1512, ECA234G1577, ECA234G1629, ECA234G1752, ECA234G1773,
ECA234G1868, ECA234G2005, ECA234G2020, ECA234G2053, ECA234G2144, ECA234G2174, ECA234G2198, ECA234G2201, ECA234G2231, ECA234G2235, ECA234G2247, ECA234G2566, ECA234G2600, ECA234G2771, ECA234G2795, ECA234G2801, ECA234G2886, ECA234G3021, ECA234G3140, ECA234G3212, ECA234G3253, ECA234G3369, ECA234G3463, ECA234G3489, ECA234G3503,
ECA234G3510, ECA234G3593, ECA234G3621, ECA234G3646, ECA234G3803, ECA234G3815, ECA234G3860, ECA234G3873, ECA234G3928, ECA234G3934, ECA234G3967, ECA234G4075, ECA234G4224, ECA234G4234, ECA234G4368, ECA234G4484, ECA234G4571, ECA234G4606, ECA234G4692, ECA234G4761, ECA234G4764, ECA234G4805, ECA236G0007, ECA236G0068, ECA236G0217,
ECA236G0233, ECA236G0273, ECA236G0473, ECA236G0584, ECA236G0614, ECA236G0699, ECA236G0701, ECA236G0947, ECA236G1045, ECA236G1238, ECA236G1277, ECA236G1316, ECA236G1318, ECA236G1319, ECA236G1357, ECA236G1394, ECA236G1436, ECA236G1501, ECA236G1609, ECA236G1674, ECA236G1703, ECA236G1784, ECA236G1904, ECA236G1925, ECA236G2097,
ECA236G2141, ECA236G2236, ECA236G2284, ECA236G2317, ECA236G2320, ECA236G2620, ECA236G2654, ECA236G2689, ECA236G2692, ECA236G2717, ECA236G2835, ECA236G2894, ECA236G2939, ECA236G2963, ECA236G3087, ECA236G3175, ECA236G3284, ECA236G3310, ECA236G3343, ECA236G3522, ECA236G3556, ECA236G3633, ECA236G3654, ECA236G3725, ECA236G3740,
ECA236G3742, ECA236G3795, ECA236G4098, ECA236G4232, ECA236G4243, ECA236G4278, ECA236G4304, ECA236G4364, ECA236G4423, ECA236G4467, ECA236G4487, ECA236G4552, ECA236G4574, ECA236G4592, ECA236G4742, ECA236G4771, ECA236G4914, ECA236G5017, ECA236G5131, ECA238G0005, ECA238G0047, ECA238G0049, ECA238G0060, ECA238G0076, ECA238G0165,
ECA238G0167, ECA238G0208, ECA238G0273, ECA238G0288, ECA238G0355, ECA238G0398, ECA238G0469, ECA238G0503, ECA238G0595, ECA238G0847, ECA238G0869, ECA238G0895, ECA238G0940, ECA238G0991, ECA238G1034, ECA238G1045, ECA238G1149, ECA238G1214, ECA238G1246, ECA238G1271, ECA238G1347, ECA238G1382, ECA238G1491, ECA238G1544, ECA238G1555,
ECA238G1622, ECA238G1623, ECA238G1661, ECA238G1754, ECA238G1769, ECA238G1773, ECA238G1783, ECA238G1828, ECA238G1830, ECA238G1848, ECA238G2109, ECA238G2134, ECA238G2299, ECA238G2346, ECA238G2363, ECA238G2408, ECA238G2446, ECA238G2508, ECA238G2525, ECA238G2692, ECA238G2813, ECA238G2827, ECA238G2886, ECA238G2906, ECA238G2910,
ECA238G2936, ECA238G3007, ECA238G3049, ECA238G3120, ECA238G3151, ECA238G3158, ECA238G3211, ECA238G3231, ECA238G3307, ECA238G3333, ECA238G3386, ECA238G3398, ECA238G3405, ECA238G3421, ECA238G3477, ECA238G3494, ECA238G3510, ECA238G3522, ECA238G3645, ECA238G3714, ECA238G3750, ECA238G3758, ECA238G3775, ECA238G3787, ECA238G3813,
ECA238G4056, ECA238G4088, ECA238G4098, ECA238G4137, ECA238G4151, ECA238G4166, ECA238G4175, ECA238G4268, ECA238G4300, ECA238G4316, ECA238G4356, ECA238G4432, ECA238G4611, ECA238G4630, ECA238G4664, ECA238G4671, ECA238G4765, ECA238G4798, ECA238G4841, ECA238G4845, ECA240G0009, ECA240G0011, ECA240G0057, ECA240G0109, ECA240G0158,
ECA240G0239, ECA240G0245, ECA240G0330, ECA240G0350, ECA240G0401, ECA240G0404, ECA240G0434, ECA240G0449, ECA240G0546, ECA240G0563, ECA240G0650, ECA240G0681, ECA240G0755, ECA240G0825, ECA240G0888, ECA240G0895, ECA240G0983, ECA240G0986, ECA240G1025, ECA240G1130, ECA240G1132, ECA240G1217, ECA240G1223, ECA240G1272, ECA240G1369,
ECA240G1413, ECA240G1419, ECA240G1456, ECA240G1550, ECA240G1671, ECA240G1740, ECA240G1761, ECA240G1916, ECA240G2073, ECA240G2119, ECA240G2169, ECA240G2224, ECA240G2299, ECA240G2326, ECA240G2410, ECA240G2521, ECA240G2658, ECA240G2724, ECA240G2737, ECA240G2755, ECA240G2834, ECA240G2872, ECA240G2908, ECA240G2925, ECA240G2927,
ECA240G2957, ECA240G3005, ECA240G3007, ECA240G3017, ECA240G3064, ECA240G3127, ECA240G3201, ECA240G3337, ECA240G3416, ECA240G3422, ECA240G3501, ECA240G3536, ECA240G3580, ECA240G3622, ECA240G3638, ECA240G3674, ECA240G3676, ECA240G3681, ECA240G3682, ECA240G3695, ECA240G3771, ECA240G3784, ECA240G3807, ECA240G3830, ECA240G3911,
ECA240G3929, ECA240G3947, ECA240G4080, ECA240G4100, ECA240G4199, ECA240G4249, ECA240G4337, ECA240G4343, ECA240G4348, ECA240G4375, ECA240G4376, ECA240G4437, ECA240G4439, ECA240G4441, ECA240G4469, ECA240G4507, ECA240G4555, ECA240G4640, ECA240G4667, ECA240G4739, ECA240G4780, ECA246G0050, ECA246G0075, ECA246G0173, ECA246G0218,
ECA246G0223, ECA246G0379, ECA246G0498, ECA246G0729, ECA246G0780, ECA246G0872, ECA246G0888, ECA246G1140, ECA246G1184, ECA246G1253, ECA246G1384, ECA246G1402, ECA246G1418, ECA246G1474, ECA246G1479, ECA246G1522, ECA246G1585, ECA246G1637, ECA246G1718, ECA246G1733, ECA246G1763, ECA246G1782, ECA246G1801, ECA246G1899, ECA246G2065,
ECA246G2076, ECA246G2100, ECA246G2182, ECA246G2568, ECA246G2578, ECA246G2603, ECA246G2628, ECA246G2684, ECA246G2737, ECA246G2816, ECA246G2835, ECA246G2955, ECA246G2960, ECA246G3020, ECA246G3129, ECA246G3137, ECA246G3162, ECA246G3360, ECA246G3475, ECA246G3499, ECA246G3546, ECA246G3769, ECA246G3788, ECA246G4006, ECA246G4062,
ECA246G4068, ECA246G4105, ECA246G4144, ECA246G4317, ECA246G4395, ECA246G4463, ECA246G4484, ECA246G4561, ECA246G4616, ECA246G4703, ECA246G4713, ECA246G4724, ECA246G4797, ECA246G4866, ECA246G4915, ECA246G4920, ECA246G5052, ECA246G5062, ECA246G5270, ECA246G5274, ECA247G0007, ECA247G0159, ECA247G0192, ECA247G0225, ECA247G0243,
ECA247G0249, ECA247G0307, ECA247G0349, ECA247G0415, ECA247G0428, ECA247G0478, ECA247G0489, ECA247G0506, ECA247G0534, ECA247G0667, ECA247G0698, ECA247G0735, ECA247G0835, ECA247G0929, ECA247G0964, ECA247G1014, ECA247G1027, ECA247G1045, ECA247G1050, ECA247G1061, ECA247G1076, ECA247G1082, ECA247G1111, ECA247G1146, ECA247G1154,
ECA247G1167, ECA247G1190, ECA247G1207, ECA247G1293, ECA247G1327, ECA247G1333, ECA247G1350, ECA247G1354, ECA247G1366, ECA247G1406, ECA247G1414, ECA247G1436, ECA247G1466, ECA247G1481, ECA247G1499, ECA247G1527, ECA247G1559, ECA247G1623, ECA247G1650, ECA247G1703, ECA247G1931, ECA247G1937, ECA247G1957, ECA247G1968, ECA247G2002,
ECA247G2020, ECA247G2102, ECA247G2178, ECA247G2209, ECA247G2252, ECA247G2284, ECA247G2291, ECA247G2346, ECA247G2412, ECA247G2443, ECA247G2464, ECA247G2572, ECA247G2592, ECA247G2640, ECA247G2685, ECA247G2697, ECA247G2786, ECA247G2806, ECA247G2817, ECA247G2853, ECA247G2874, ECA247G2884, ECA247G2888, ECA247G2906, ECA247G2967,
ECA247G3029, ECA247G3301, ECA247G3307, ECA247G3349, ECA247G3370, ECA247G3543, ECA247G3613, ECA247G3647, ECA247G3821, ECA247G3849, ECA247G3866, ECA247G4006, ECA247G4061, ECA247G4090, ECA247G4130, ECA247G4136, ECA248G0072, ECA248G0090, ECA248G0120, ECA248G0155, ECA248G0167, ECA248G0384, ECA248G0386, ECA248G0433, ECA248G0453,
ECA248G0463, ECA248G0464, ECA248G0503, ECA248G0558, ECA248G0564, ECA248G0590, ECA248G0639, ECA248G0655, ECA248G0701, ECA248G0745, ECA248G0790, ECA248G0808, ECA248G0815, ECA248G0836, ECA248G0840, ECA248G0843, ECA248G0853, ECA248G0877, ECA248G0958, ECA248G0964, ECA248G1035, ECA248G1080, ECA248G1136, ECA248G1160, ECA248G1172,
ECA248G1180, ECA248G1181, ECA248G1209, ECA248G1255, ECA248G1260, ECA248G1271, ECA248G1275, ECA248G1289, ECA248G1332, ECA248G1364, ECA248G1396, ECA248G1401, ECA248G1470, ECA248G1506, ECA248G1511, ECA248G1676, ECA248G1690, ECA248G1767, ECA248G1831, ECA248G1883, ECA248G1980, ECA248G1994, ECA248G2039, ECA248G2094, ECA248G2118,
ECA248G2121, ECA248G2193, ECA248G2258, ECA248G2291, ECA248G2349, ECA248G2363, ECA248G2373, ECA248G2446, ECA248G2464, ECA248G2510, ECA248G2554, ECA248G2607, ECA248G2662, ECA248G2878, ECA248G2898, ECA248G2901, ECA248G2919, ECA248G3073, ECA248G3083, ECA248G3168, ECA248G3201, ECA248G3202, ECA248G3248, ECA248G3251, ECA248G3270,
ECA248G3325, ECA248G3341, ECA248G3409, ECA248G3423, ECA248G3439, ECA248G3566, ECA248G3572, ECA248G3589, ECA248G3637, ECA248G3654, ECA248G3666, ECA248G3688, ECA248G3694, ECA248G3709, ECA248G3742, ECA248G3832, ECA248G3842, ECA248G3906, ECA248G3921, ECA248G3927, ECA248G3940, ECA285G0004

Enzyme classification > EC_3 hydrolases (170):
ECA240G4468, ECA238G1289, ECA240G2976, ECA246G0911, ECA248G0530, ECA247G1191, ECA233G2975, ECA240G2993, ECA232G1147, ECA248G3362, ECA233G0585, ECA236G4724, ECA232G1358, ECA232G0282, ECA240G0245, ECA233G4578, ECA246G3949, ECA232G2910, ECA234G4705, ECA238G2645, ECA234G1485, ECA240G2170, ECA238G4082, ECA233G2721, ECA236G4184,
ECA246G2014, ECA240G0731, ECA233G5895, ECA232G2657, ECA240G0658, ECA248G0366, ECA234G4601, ECA238G1312, ECA233G4723, ECA233G5844, ECA232G0161, ECA233G4004, ECA238G1321, ECA240G4715, ECA238G1658, ECA238G1691, ECA233G3564, ECA238G3117, ECA285G0002, ECA246G0224, ECA248G2171, ECA233G3833, ECA240G0990, ECA233G4330, ECA233G4888,
ECA233G1405, ECA236G2767, ECA247G3505, ECA238G3290, ECA233G4695, ECA238G1645, ECA232G3881, ECA248G3516, ECA233G0707, ECA232G2851, ECA232G3685, ECA232G4649, ECA248G1059, ECA240G1994, ECA248G1349, ECA234G1779, ECA233G0104, ECA233G0230, ECA232G4469, ECA236G0276, ECA234G1569, ECA238G3181, ECA234G2982, ECA247G1863, ECA236G1280,
ECA247G1036, ECA233G0645, ECA240G2067, ECA233G2334, ECA238G3527, ECA233G0527, ECA247G0957, ECA234G4515, ECA238G3771, ECA236G2378, ECA236G4833, ECA246G5095, ECA236G4576, ECA240G0183, ECA248G3042, ECA246G3806, ECA233G1940, ECA233G0031, ECA246G3060, ECA233G0662, ECA246G1834, ECA233G3674, ECA233G0059, ECA248G3883, ECA232G1995,
ECA232G2362, ECA247G3741, ECA233G3938, ECA233G3394, ECA240G3947, ECA246G4593, ECA247G2928, ECA234G0571, ECA240G0631, ECA236G2754, ECA247G3234, ECA233G2481, ECA240G2731, ECA247G1323, ECA236G5084, ECA233G2570, ECA236G3366, ECA233G1636, ECA236G2112, ECA247G2720, ECA232G4137, ECA233G4509, ECA233G4484, ECA236G2107, ECA236G1149,
ECA246G3749, ECA248G3976, ECA234G0687, ECA248G2813, ECA233G1190, ECA232G4710, ECA248G3610, ECA238G0102, ECA248G2209, ECA247G3232, ECA248G0703, ECA248G1458, ECA236G0416, ECA247G1002, ECA233G2803, ECA240G3647, ECA236G4884, ECA240G2434, ECA248G2653, ECA240G0164, ECA236G4332, ECA238G4522, ECA246G3561, ECA232G0002, ECA233G2369,
ECA248G2935, ECA248G1512, ECA240G2429, ECA232G0054, ECA246G1493, ECA233G0239, ECA247G3247, ECA246G1180, ECA248G1234, ECA240G3275, ECA236G4896, ECA234G4088, ECA233G5545, ECA027G0001, ECA246G0927, ECA233G5632, ECA234G3595, ECA233G5264, ECA234G4288, ECA233G5646

Enzyme classification > EC_4 lyases (31):
ECA238G0008 ECA232G3681 ECA248G2288 ECA248G3186 ECA240G1912 ECA234G1323 ECA236G2426 ECA238G0836 ECA238G4019 ECA248G1216 ECA238G4450 ECA232G0140 ECA248G3062 ECA248G3216 ECA232G3705 ECA236G3222 ECA238G0625 ECA238G2481 ECA238G3543 ECA232G1686 ECA238G2502 ECA233G4350 ECA232G2607 ECA233G0111 ECA232G4378
ECA236G1543 ECA129G0004 ECA233G2863 ECA197G0001 ECA248G3688 ECA232G4296

Enzyme classification > EC_5 isomerases (11):
ECA233G0516 ECA246G2657 ECA240G1490 ECA240G3524 ECA236G0877 ECA236G4107 ECA233G0527 ECA248G1862 ECA240G3729 ECA247G2872 ECA236G2523

Enzyme classification > EC_6 ligases (11):
- ECA232G4905
- ECA233G2904
- ECA236G3896
- ECA238G0036
- ECA238G3345
- ECA240G0125
- ECA240G0377
- ECA240G2247
- ECA246G3900
- ECA247G0071
- ECA247G2115
